Nucleotides in Legionella massiliensis LegA
Subsystem of EMBL GEMs Legionella massiliensis LegA, a genome-scale metabolic model of Legionella massiliensis LegA. It holds 3 reactions and 3 genes.
The model file names no subsystems; reactions are grouped by the subsystem or pathway that their identifiers have in BiGG, VMH, KEGG or MetaCyc, so a group may be only a fragment of its pathway.

- CMP + CTP ⇌ 2 CDP in the cytosol. Adenylate kinase, encoded by WP_044012311.1.
- CTP + DCMP ⇌ CDP + DCDP in the cytosol. Adenylate kinase, encoded by WP_044012311.1.
- ATP + H+ + Sulfate → Adenosine 5'-phosphosulfate + Diphosphate in the cytosol. Sulfate adenylyltransferase (EC 2.7.7.4), encoded by WP_043874310.1 and WP_081935115.1.

Genes: WP_044012311.1, WP_043874310.1, WP_081935115.1